Organism: Calamus simplicifolius
Source: MapMan bin assignment (PLAZA 5.0)

Genes assigned to this bin (21):
CALSI_Maker00002994, CALSI_Maker00003003, CALSI_Maker00006192, CALSI_Maker00011539, CALSI_Maker00012823, CALSI_Maker00013337, CALSI_Maker00017148, CALSI_Maker00017262, CALSI_Maker00017870, CALSI_Maker00025600, CALSI_Maker00027341, CALSI_Maker00027884, CALSI_Maker00033050, CALSI_Maker00033067, CALSI_Maker00033697, CALSI_Maker00037725, CALSI_Maker00038832, CALSI_Maker00038867, CALSI_Maker00043114, CALSI_Maker00043672, CALSI_Maker00051006

MapMan bin: Phytohormone action > auxin > biosynthesis > indole-3-pyruvic acid (IPyA) pathway > flavin-dependent monooxygenase (YUCCA)
Identifier: 11.2.1.1.2
Parent bin: Phytohormone action > auxin > biosynthesis > indole-3-pyruvic acid (IPyA) pathway
